Glutathione biosynthesis in Nitrosomonas aestuarii

Class: Sulfur metabolism. Proteins placed by automatic annotation (unreviewed entries).

Sub-pathway: glutathione from L-cysteine and L-glutamate
Step 2 of 2: glutathione synthase (EC 6.3.2.3). Genes: gshB (SAMN05216302_10309, A0A1I4ETH6)
  gamma-L-glutamyl-L-cysteine + glycine + ATP = glutathione + ADP + phosphate + H(+) [RHEA:13557]
